rosmarinic acid biosynthesis II

Organism: Trifolium pratense
Source: RedcloverCyc enzyme list, placed on PMN pathways by enzyme name (computationally predicted pathway/genome database)

Identifier: PWY-5049
Pathway class: Rosmarinate Biosynthesis
Part of: superpathway of rosmarinic acid biosynthesis
Evidence in the reference record: computational

Summary (from the reference record of this pathway):
General background: Rosmarinic acid (RA) is an ester of caffeic acid and 3,4-dihydrophenyllactic acid and is widely spread in species of the Lamiaceae and Boraginaceae [PMID 12482446] but also occurs in lower plants such as ferns and hornworts [PMID 12721853]. RA biosynthesis has been first investigated in Mentha arvense and Mentha piperita [PMID 5484678] confirming the involvement of two parallel pathways for the making of rosmarinic acid. The metabolic origin for the formation of the two crucial compounds coumaroyl-CoA and 4-hydroxyphenyllactate was identified as L-phenylalanine and L-tyrosine, respectively. Further research led to the clarification of the biosynthetic route in Coleus blumei (syn. Solenostemon scutellarioides) [PMID 12482446]. About the pathway: The most experimental support for the RA biosynthesis has been obtained from species of the Lamiaceae family (Coleus blumei, Anchusa officinalis) elucidating the detailed enzymatic steps resulting in the formation of RA (rosmarinic acid biosynthesis I). However, several enzymes of this pathway possess the ability to convert different substrates with comparable efficiency indicating that the production of rosmarinic acid may also be accomplished via a pathway variant (this pathway). Two crucial steps in the RA biosynthetic route comprise the reduction of 4-hydroxyphenylpyruvate to 4-hydroxyphenyllactate (hydroxyphenylpyruvate reductase - [PMID 15284489]) and the subsequent connection of this RA intermediate with coumaroyl-CoA in a transesterification reaction catalyzed by rosmarinic acid synthase. In addition to their usual monohydroxylated substrates both enzymes convert readily the corresponding dihydroxylated substrates to 3,4-dihydroxyphenyllactic acid (DHPL) [PMID 15284489]and rosmarinic acid, respectively. The enzyme catalyzing the entry step into this potential pathway is tyrosine hydroxylase (EC 1.14.16.2) and has been purified from Portulaca grandiflora. The formation of L-3,4-dihydroxyphenylalanine (DOPA) can also be accomplished by the action of polyphenol oxidases (EC 1.10.3.1) (e.g. [PMID 7948897]). The following reaction (transamination to 3,4-dihydroxypyruvate) has been found to be occurring in animals and bacteria but remains to be validated for plants. It is not known precisely at what stage in the rosmarinic acid biosynthesis the two hydroxygroups in the 3- and 3'-position of the phenolic rings are introduced. At present the depicted pathway can not be ruled out but it is more likely that the major biogenesis of RA proceeds via the pathway described in rosmarinic acid biosynthesis I.

Reactions in order:
1. 5,6,7,8-tetrahydrobiopterin + L-tyrosine + dioxygen => L-dopa + 4a-hydroxy-L-erythro-5,6,7,8-tetrahydrobiopterin (EC 1.14.16.2; TYROSINE-3-MONOOXYGENASE-RXN)
   no enzyme is linked to this step in the database
2. L-dopa + 2-oxoglutarate <=> 3-(3,4-dihydroxyphenyl)pyruvate + L-glutamate (EC 2.6.1.49; 2.6.1.49-RXN)
   no enzyme is linked to this step in the database
3. 3-(3,4-dihydroxyphenyl)pyruvate + NAD(P)H + H+ => (R)-3-(3,4-dihydroxyphenyl)lactate + NAD(P)+ (EC 1.1.1.237; RXN-7632)
   enzyme: hydroxyphenyllactate dehydrogenase, encoded by TP57577_TGAC_V2_GENE37266, TP57577_TGAC_V2_GENE17692, TP57577_TGAC_V2_GENE17680
4. (R)-3-(3,4-dihydroxyphenyl)lactate + (E)-caffeoyl-CoA => rosmarinate + coenzyme A (EC 2.3.1.140; RXN-7633)
   enzyme: rosmarinic acid synthase, encoded by TP57577_TGAC_V2_GENE15662

Genes (4): TP57577_TGAC_V2_GENE37266, TP57577_TGAC_V2_GENE17692, TP57577_TGAC_V2_GENE17680, TP57577_TGAC_V2_GENE15662
